Urate degradation in Venustampulla echinocandica

Class: Purine metabolism. Proteins placed by automatic annotation (unreviewed entries).

Sub-pathway: (S)-allantoin from urate
Step 1 of 3: factor independent urate hydroxylase (EC 1.7.3.3). Genes: BP5553_06920 (A0A370TI13)
  urate + O2 + H2O = 5-hydroxyisourate + H2O2 [RHEA:21368]
